# 5 > 6 > 3 > 1 > 1 > 1

Organism: Solanum tuberosum
Source: MapMan bin assignment (Mercator4 v7, UniTato)

5 > 6 > 3 > 1 > 1 > 1 > 1 (18):
- Soltu.DM.06G022490
- Soltu.DM.01G036110
- Soltu.DM.01G013790
- Soltu.DM.12G009570
- Sotub01g011420
- Soltu.DM.01G012000
- Soltu.DM.04G001320
- PGSC0003DMG400020875
- Soltu.DM.11G010080
- Soltu.DM.03G036600
- Soltu.DM.11G010070
- Soltu.DM.05G006800
- Soltu.DM.02G032950
- Soltu.DM.05G002210
- Soltu.DM.01G013800
- Soltu.DM.01G010240
- Soltu.DM.10G018550
- Soltu.DM.02G012440

5 > 6 > 3 > 1 > 1 > 1 > 2 (4):
- PGSC0003DMG400023414
- Soltu.DM.08G008500
- Soltu.DM.02G004570
- Soltu.DM.05G025360

Identifier: 5.6.3.1.1.1
Parent bin: 5 > 6 > 3 > 1 > 1
Child terms with annotated genes: 5 > 6 > 3 > 1 > 1 > 1 > 1 (18); 5 > 6 > 3 > 1 > 1 > 1 > 2 (4)
